EMBL GEMs Lactobacillus graminis DSM 20719: genome-scale metabolic model of Lactobacillus graminis DSM 20719
Built automatically with CarveMe from the RefSeq genome (Machado et al. 2018, PMID 30192979).

The model has 859 reactions, 683 metabolites and 358 genes. Metabolites by compartment: cytosol 501, extracellular space 120, periplasm 62.
The model file names no subsystems; reactions are grouped by the subsystem or pathway that their identifiers have in BiGG, VMH, KEGG or MetaCyc, so a group may be only a fragment of its pathway.

Subsystems (reactions, genes):
- Exchange and demand reactions: 118, 0
- Glycerophospholipid metabolism: 73, 11
- Transport: 70, 58
- Nucleotide Salvage Pathway: 66, 33
- Cofactor and Prosthetic Group Biosynthesis: 60, 40
- Alternate Carbon Metabolism: 51, 41
- Cell Envelope Biosynthesis: 48, 25
- Transport, Inner Membrane: 42, 16
- Transport, extracellular: 35, 16
- Glycolysis / Gluconeogenesis: 18, 24
- Transport, Outer Membrane Porin: 15, 0
- Purine and Pyrimidine Biosynthesis: 14, 14
- Murein Recycling: 12, 1
- Inorganic Ion Transport and Metabolism: 11, 6
- Oxidative Phosphorylation: 10, 8
- Pyruvate metabolism: 9, 12
- Cysteine Metabolism: 9, 7
- Membrane Lipid Metabolism: 8, 3
- Carbohydrates and related molecules: 8, 7
- Tyrosine, Tryptophan, and Phenylalanine Metabolism: 8, 4
- Folate Metabolism: 8, 6
- Nucleotides and nucleic acids: 7, 3
- Methionine Metabolism: 7, 3
- Pentose phosphate pathway: 7, 7
- Reactions with no subsystem: 7, 4
- Glycine and Serine Metabolism: 6, 5
- Sterol Biosynthesis: 6, 3
- Aromatic Compounds Degradation, B Ketoadipate pathway: 5, 2
- Galactose metabolism: 5, 2
- Valine, leucine, and isoleucine metabolism: 5, 1
- Arginine and proline metabolism: 5, 3
- Amino acids and related molecules: 5, 2
- Threonine and Lysine Metabolism: 4, 5
- Pyrimidine metabolism: 4, 2
- Vitamins and Cofactor Biosynthesis: 4, 2
- Lipopolysaccharide Biosynthesis / Recycling: 4, 0
- Citric Acid Cycle: 3, 0
- Nucleotide Metabolism: 3, 3
- Alanine and Aspartate Metabolism: 3, 4
- ATP-driven transport: 3, 4
- Butanoate metabolism: 3, 1
- Membrane bioenergetics: 3, 2
- Folate biosynthesis: 3, 0
- Murein Biosynthesis: 3, 3
- Anaplerotic Reactions: 3, 4
- Transport, Outer Membrane: 2, 0
- Glycerolipid metabolism: 2, 3
- 1 2 Propanediol Catabolism: 2, 2
- Methylglyoxal Metabolism: 2, 2
- Aromatic Compound degradation: 2, 0
- Lipid & Cell Wall Metabolism: 2, 1
- Polyprenyl Metabolism: 2, 1
- Amino Acid Metabolism: 2, 0
- Biomass and maintenance functions: 2, 3
- Gluconeogenesis: 2, 0
- Fatty Acid Metabolism: 2, 0
- Pentose and glucuronate interconversions: 2, 1
- Glycine, serine, alanine, and threonine metabolism: 2, 1
- Benzoate degradation: 1, 1
- Carbohydrate Metabolism: 1, 1
- Vitamins & Cofactor Biosynthesis: 1, 1
- Alternate Carbon, Butanediol Metabolism: 1, 0
- Pyruvate Met: 1, 1
- Nucleotides: 1, 1
- IMP Biosynthesis: 1, 0
- Redox Metabolism: 1, 1
- Alanine, aspartate and glutamate metabolism: 1, 1
- Starch and sucrose metabolism: 1, 1
- Cellulose Metabolism: 1, 0
- Alternate Carbon and Nitrogen source, Amines and Polyamines Metabolism: 1, 0
- Purine metabolism: 1, 1
- Fatty acid synthesis: 1, 0
- Fructose and mannose metabolism: 1, 1
- Phosphate and sulfur: 1, 0
- Energy Metabolism: 1, 0
- Glycine, serine and threonine metabolism: 1, 0
- One carbon pool by folate: 1, 0
- Glutamate metabolism: 1, 1
- Glyoxylate Metabolism: 1, 0
- Central Metabolism: 1, 1
- Wood Ljungadhl Pathway: 1, 0
- NAD Metabolism: 1, 1
- Nicotinate and nicotinamide metabolism: 1, 1
- TCA cycle: 1, 1
- Histidine metabolism: 1, 1
- Pyridoxine Metabolism: 1, 0
- Glycogen and sucrose metabolism: 1, 1
- Lipopolysaccharide biosynthesis: 1, 1
- Thiamine metabolism: 1, 0
- Tryptophan metabolism: 1, 1

Biomass reaction Biomass reaction: 0.000215957 10-Formyltetrahydrofolate + 0.497466 L-Alanine + 0.000215957 S-Adenosyl-L-methionine + 0.286451 L-Arginine + 0.233442 L-Asparagine + 0.233442 L-Aspartate + 52.4155 ATP + 0.00504062 Calcium + 0.00504062 Chloride + 0.000557809 Coenzyme A + 9.68419e-05 Co2+ + 0.129292 CTP + 0.000686609 Cu2+ + 0.0886878 L-Cysteine + 0.0253397 DATP + 0.0261638 DCTP + 0.0261638 DGTP + 0.0253397 DTTP + 0.000215957 Flavin adenine dinucleotide oxidized + 0.00650293 Fe2+ + 0.00756142 Fe3+ + 0.254849 L-Glutamine + 0.254849 L-Glutamate + 0.59329 Glycine + 0.208303 GTP + 47.0666 H2O + 0.0917461 L-Histidine + 0.281354 L-Isoleucine + 0.189029 Potassium + 0.436303 L-Leucine + 0.332324 L-Lysine + 0.148832 L-Methionine + 0.00840103 Magnesium + 0.000215957 5,10-Methylenetetrahydrofolate + 0.000669178 Mn2+ + 9.68419e-05 Menaquinol 8 + 0.00177318 Nicotinamide adenine dinucleotide + 0.000432883 Nicotinamide adenine dinucleotide phosphate + 0.179414 L-Phenylalanine + 0.214074 L-Proline + 0.000215957 Pyridoxal 5'-phosphate + 0.000215957 Riboflavin + 0.208977 L-Serine + 0.004201 Sulfate + 0.000215957 5,6,7,8-Tetrahydrofolate + 0.000215957 Thiamine diphosphate + 0.245675 L-Threonine + 0.0550478 L-Tryptophan + 0.133541 L-Tyrosine + 0.0968419 Undecaprenyl-diphospho-N-acetylmuramoyl-(N-acetylglucosamine)-L-ala-D-glu-meso-2,6-diaminopimeloyl-D-ala-D-ala + 0.139553 UTP + 0.409798 L-Valine + 0.000330231 Zinc => 52.2462 ADP + 52.2462 H+ + 52.242 Phosphate + 0.749462 Diphosphate